Respiration in Murimonas intestini DSM 26524
Subsystem of AGORA2 Murimonas intestini DSM 26524, a genome-scale metabolic model of Murimonas intestini DSM 26524, version 2.01. It holds 8 reactions and 11 genes.
Reactions are grouped by the subsystem they have in other AGORA2 strains.

1. ATP synthase (four protons for one ATP), EC 3.6.3.14
   ADP [cytoplasm] + 4 H+ [extracellular] + phosphate [cytoplasm] → ATP [cytoplasm] + H2O [cytoplasm] + 3 H+ [cytoplasm]
   Genes: C7383_RS18220 and unknown genes and C7383_RS18225 and (C7383_RS24165 or C7383_RS18240) and unknown gene and C7383_RS18235 and C7383_RS18230
   MetaNetX MNXR81785

2. cytochrome oxidase bd (ubiquinol-8: 2 protons), EC 1.10.3.14
   2 H+ [cytoplasm] + 0.5 O2 [cytoplasm] + Ubiquinol-8 [cytoplasm] → H2O [cytoplasm] + 2 H+ [extracellular] + Ubiquinone-8 [cytoplasm]
   Genes: C7383_RS12540 and unknown genes
   MetaNetX MNXR55178

3. NADH dehydrogenase (menaquinone-8 & 0 protons), EC 1.6.5.3
   H+ + Menaquinone 8 + NADH → Menaquinol 8 + NAD+  (cytoplasm)
   Genes: C7383_RS04335
   MetaNetX MNXR83428

4. NADH dehydrogenase (ubiquinone-8 ), EC 1.6.5.3
   H+ + NADH + Ubiquinone-8 → NAD+ + Ubiquinol-8  (cytoplasm)
   Genes: C7383_RS04335
   MetaNetX MNXR83430

5. NADH dehydrogenase (demethylmenaquinone-8 & 0 protons), EC 1.6.5.3
   2-Demethylmenaquinone 8 + H+ + NADH → 2-Demethylmenaquinol 8 + NAD+  (cytoplasm)
   Genes: C7383_RS04335
   MetaNetX MNXR26765

6. Nitrate reductase (Ubiquinol-8), EC 1.7.99.4
   2 H+ [cytoplasm] + Nitrate [cytoplasm] + Ubiquinol-8 [cytoplasm] → H2O [cytoplasm] + 2 H+ [extracellular] + Nitrite [cytoplasm] + Ubiquinone-8 [cytoplasm]
   Genes: unknown genes and C7383_RS22595 and unknown gene
   MetaNetX MNXR55771

7. nitrite Reductase (NADH), EC 1.7.1.15
   5 H+ + 3 NADH + Nitrite → 2 H2O + 3 NAD+ + Ammonium  (cytoplasm)
   Genes: C7383_RS21680 or C7383_RS21685
   MetaNetX MNXR83471

8. Nitrite reductase (NADP), EC 1.7.1.4
   5 H+ + 3 NADPH + Nitrite → 2 H2O + 3 NADP+ + Ammonium  (cytoplasm)
   Genes: C7383_RS21680 or C7383_RS21685
   MetaNetX MNXR83472

Genes: C7383_RS18220, C7383_RS18225, C7383_RS24165, C7383_RS18240, C7383_RS18235, C7383_RS18230, C7383_RS12540, C7383_RS04335, C7383_RS22595, C7383_RS21680, C7383_RS21685